Organism: Populus trichocarpa
Source: PlantGSEA

Genes (1):
- Potri.006G088000

Gene set: KEGG_HSP70-INTERACTING_PROTEIN
hsp70-interacting protein
